2-deoxy-D-ribose 1-phosphate degradation in Pseudobdellovibrio exovorus JSS

Class: Carbohydrate degradation. Proteins placed by automatic annotation (unreviewed entries).

Sub-pathway: D-glyceraldehyde 3-phosphate and acetaldehyde from 2-deoxy-alpha-D-ribose 1-phosphate
Step 2 of 2: deoxyribose-phosphate aldolase (EC 4.1.2.4). Genes: deoC (A11Q_2556, M4VBJ9)
  2-deoxy-D-ribose 5-phosphate = D-glyceraldehyde 3-phosphate + acetaldehyde [RHEA:12821]
